Urea cycle in Massariosphaeria phaeospora

Class: Nitrogen metabolism. Proteins placed by automatic annotation (unreviewed entries).

Sub-pathway: L-ornithine and urea from L-arginine
Step 1 of 1: arginase (EC 3.5.3.1). Genes: BDV95DRAFT_482424 (A0A7C8MG80)
  L-arginine + H2O = urea + L-ornithine [RHEA:20569]
